# Naphthalene degradation - Vibrio mimicus
KEGG pathway vmi00626
Organism: Vibrio mimicus (Prokaryotes > Bacteria > other Gammaproteobacteria > Vibrio)
The steps and any description are KEGG's general ones. This genome's genes are matched to them by orthology.
Class: Metabolism > Xenobiotics biodegradation and metabolism

Reactions:
- 1-Hydroxymethylnaphthalene => 1-Naphthaldehyde. 1-Hydroxymethylnaphthalene + NAD+ <=> 1-Naphthaldehyde + NADH + H+ (R06917, EC 1.1.1.1). Catalysed by acetaldehyde dehydrogenase / alcohol dehydrogenase: AL543_19445; alcohol dehydrogenase: AL543_04075.
- (2-Naphthyl)methanol => 2-Naphthaldehyde. (2-Naphthyl)methanol + NAD+ <=> 2-Naphthaldehyde + NADH + H+ (R06927, EC 1.1.1.1). Catalysed by acetaldehyde dehydrogenase / alcohol dehydrogenase: AL543_19445; alcohol dehydrogenase: AL543_04075.
